UTP and CTP dephosphorylation I

Organism: Anacardium occidentale
Source: CashewCyc enzyme list, placed on PMN pathways by enzyme name (computationally predicted pathway/genome database)

Reactions in order:
1. 2 H2O + UTP => 2 H+ + 2 phosphate + UMP (EC 3.6.1.5; RXN-12199)
   no enzyme is linked to this step in the database
2. UMP + H2O => uridine + phosphate (EC 3.1.3.5; RXN-14025)
   no enzyme is linked to this step in the database
3. 2 H2O + CTP => 2 H+ + 2 phosphate + CMP (EC 3.6.1.5; RXN-12200)
   no enzyme is linked to this step in the database
4. CMP + H2O => cytidine + phosphate (EC 3.1.3.91, 3.1.3.5; RXN-14026)
   enzyme: CMP phosphatase, encoded by Anaoc.0016s1482
5. ATP + UTP + L-glutamine + H2O => 2 H+ + ADP + phosphate + CTP + L-glutamate (EC 6.3.4.2; CTPSYN-RXN)
   enzyme: CTP synthetase, encoded by Anaoc.0007s0086, Anaoc.0642s0016, Anaoc.0011s1464, Anaoc.0006s1512, Anaoc.0018s0032

Genes (6): Anaoc.0016s1482, Anaoc.0007s0086, Anaoc.0642s0016, Anaoc.0011s1464, Anaoc.0006s1512, Anaoc.0018s0032

Identifier: PWY-7185
Synonyms: pyrimidine nucleotides dephosphorylation
Pathway class: UTP and CTP Dephosphorylation
Linked pathways: UTP -> superpathway of pyrimidine ribonucleotides de novo biosynthesis
Evidence in the reference record: computational

Summary (from the reference record of this pathway):
General Background The de novo pathway of pyrimidine nucleotide synthesis produces only the uridine ribonucleotide UMP. All other ribo- and deoxyribonucleotides have to be derived from that nucleotide. Neither UMP nor UDP can be directly converted to CMP or CDP, respectively. The only uridine-based nucleotide that can be converted to a cytidine-based nucleotide is the triphosphate form UTP. Thus the conversion of uridine-based nucleotides to cytidine-based nucleotides involves the phosphorylation of the de novo-synthesized UMP to UTP and its conversion to CTP (see UTP and CTP de novo biosynthesis). Since the mono- and diphosphate forms are essential for protein and lipid glycosylation reactions (for example, in compounds such as CDP-glycerol and CMP-3-deoxy-β-D-manno-octulosonate), nucleotide triphosphates need to be dephosphorylated to the mono- and diphosphate forms. There are many enzymes that catalyze phosphorylation, dephosphorylation, and amination of pyrimidine nucleotides, and these enzymes are often restricted to specific taxonomic groups. Thus, several pathway variants exist in MetaCyc to describe these transformations. About This Pathway This pathway is predicted to occur only in eukaryotes and thermophilic bacteria and archaea, since one of its key enzymes, EC 3.6.1.15, nucleoside-triphosphatase, is not present in mesophilic bacteria (note that in this pathway display, the reactions of this enzyme are actually labeled as [EC 3.6.1.5]). This enzyme removes the terminal phosphate group from nucleoside triphosphates, generating the corresponding diphophates. Even though the enzymes EC 6.3.4.2, CTP synthase (glutamine hydrolysing), CTP synthase, and EC 3.1.3.5, 5′-nucleotidase, 5′-nucleotidase, have not been studied in plants at this time, they are predicted to function in them [PMID 16669783].
